L-methionine biosynthesis via salvage pathway in Aminobacterium colombiense DSM 12261

Class: Amino-acid biosynthesis. Proteins placed by automatic annotation (unreviewed entries).

Sub-pathway: L-methionine from S-methyl-5-thio-alpha-D-ribose 1-phosphate
Step 1 of 6: S-methyl-5-thioribose-1-phosphate isomerase (EC 5.3.1.23). Genes: mtnA (Amico_1032, D5EF24)
  5-(methylsulfanyl)-alpha-D-ribose 1-phosphate = 5-(methylsulfanyl)-D-ribulose 1-phosphate [RHEA:19989]
